Organism: Spathaspora passalidarum NRRL Y-27907. Proteins placed by automatic annotation (unreviewed entries).

Other members. Genes: SPAPADRAFT_61899 (G3ARR3)

Pathway: L-phenylalanine biosynthesis (amino-acid biosynthesis) in Spathaspora passalidarum NRRL Y-27907.
